A KEGG organism pathway
Organism: Francisella frigiditurris (Prokaryotes > Bacteria > other Gammaproteobacteria > Francisella)
The steps and any description are KEGG's general ones. This genome's genes are matched to them by orthology.

[Genes]
- nth (KX01_1478): endonuclease III [K10773; EC 3.2.2.-, 4.2.99.18]
- ung (KX01_781): uracil-DNA glycosylase [K03648; EC 3.2.2.27]
- KX01_1469: methylpurine-DNA glycosylase family protein [K03652; EC 3.2.2.21]
- mutM (KX01_1283): DNA-formamidopyrimidine glycosylase [K10563; EC 3.2.2.23, 4.2.99.18]
- KX01_881: methyladenine glycosylase family protein [K01246; EC 3.2.2.20]
- xth (KX01_1173): exodeoxyribonuclease III [K01142; EC 3.1.11.2]
- polA (KX01_627): DNA polymerase I [K02335; EC 2.7.7.7]
- recJ (KX01_993): single-stranded-DNA-specific exonuclease RecJ [K07462; EC 3.1.-.-]
- ligA (KX01_939): DNA ligase, NAD-dependent [K01972; EC 6.5.1.2]

The pathway described above: Base excision repair - Francisella frigiditurris
KEGG pathway frc03410
Class: Genetic Information Processing > Replication and repair
